NAD Metabolism in Streptococcus iniae YSFST01 82
Subsystem of EMBL GEMs Streptococcus iniae YSFST01 82, a genome-scale metabolic model of Streptococcus iniae YSFST01 82. It holds 5 reactions and 4 genes.
The model file names no subsystems; reactions are grouped by the subsystem or pathway that their identifiers have in BiGG, VMH, KEGG or MetaCyc, so a group may be only a fragment of its pathway.

1. Nicotinate-mononucleotide adenylyltransferase (NADS2), EC 6.3.5.1
   ATP + Deamino-NAD+ + L-Glutamine + H2O => AMP + L-Glutamate + H+ + NAD+ + Diphosphate  (cytosol)
   Genes: mnmA

2. Nicotinamide ribonucleotide phosphohydrolase (NMNHYD), EC 3.1.3.5
   H2O + NMN => Phosphate + N Ribosylnicotinamide C11H15N2O5  (cytosol)
   Genes: WP_003101004.1

3. Purine nucleoside phosphorylase (PNP), EC 2.4.2.1
   Phosphate + N Ribosylnicotinamide C11H15N2O5 <=> H+ + Nicotinamide + Alpha-D-Ribose 1-phosphate  (cytosol)
   Genes: deoD or SI82_RS04215

4. Nucleotide phosphatase (NP1), EC 2.4.2.1
   H+ + Nicotinate + Alpha-D-Ribose 1-phosphate => Phosphate + Nicotinate D-ribonucleoside  (cytosol)

5. Nicotinate D-ribonucleotide synthase (ATP) (NICRNS), EC 2.7.1.173
   ATP + Nicotinate D-ribonucleoside => ADP + H+ + Nicotinate D-ribonucleotide  (cytosol)
   Genes: WP_003101004.1

Genes: mnmA, WP_003101004.1, deoD, SI82_RS04215